Organism: Cucumis sativus L.
Source: MapMan bin assignment (PLAZA 5.0)

Genes assigned to this bin (1):
- CsaV3_6G039100

MapMan bin: RNA biosynthesis > RNA polymerase II-dependent transcription > transcription co-activation > SAGA complex > component CHR5
Identifier: 15.3.4.3.4
Parent bin: RNA biosynthesis > RNA polymerase II-dependent transcription > transcription co-activation > SAGA complex
